Pathway: beta-Lactam resistance - Paucilactobacillus hokkaidonensis
KEGG pathway lho01501
Organism: Paucilactobacillus hokkaidonensis (Prokaryotes > Bacteria > Bacilli > Paucilactobacillus)
The steps and any description are KEGG's general ones. This genome's genes are matched to them by orthology.
Only part of this genome's gene assignments is listed here.
Class: Human Diseases > Drug resistance: antimicrobial

Interactions and regulation (reference wiring, genes placed by orthology)
  LOOC260_104440 [penP] inhibits beta-Lactam antibiotics.
  beta-Lactam antibiotics inhibits LOOC260_110740 [mrcA], LOOC260_108730 [pbp2A] and horA/LOOC260_117740 [abcA].

Genes
  LOOC260_110740: penicillin-binding protein 1A [K05366; EC 2.4.99.28, 3.4.16.4]
  LOOC260_108730: penicillin-binding protein 1A [K12555; EC 2.4.99.28, 3.4.16.4]
  LOOC260_104440: beta-lactamase [K17836; EC 3.5.2.6]
  horA (LOOC260_100510): multidrug transporter HorA homolog [K18104; EC 7.6.2.2]
  LOOC260_117740: ABC transporter permease [K18104; EC 7.6.2.2]
